Molybdopterin biosynthesis in Rhizoclosmatium globosum

Class: Cofactor biosynthesis. Proteins placed by automatic annotation (unreviewed entries).

Member: molybdopterin molybdotransferase (EC 2.10.1.1); molybdopterin adenylyltransferase (EC 2.7.7.75). Genes: BCR33DRAFT_712233 (A0A1Y2CYA2)
  adenylyl-molybdopterin + molybdate = Mo-molybdopterin + AMP + H(+) [RHEA:35047]
  molybdopterin + ATP + H(+) = adenylyl-molybdopterin + diphosphate [RHEA:31331]
Member: GTP 3',8-cyclase (EC 4.1.99.22). Genes: BCR33DRAFT_683731 (A0A1Y2BPR2)
  GTP + AH2 + S-adenosyl-L-methionine = (8S)-3',8-cyclo-7,8-dihydroguanosine 5'-triphosphate + 5'-deoxyadenosine + L-methionine + A + H(+) [RHEA:49576]
